One subsystem of EMBL GEMs Streptosporangium subroseum CGMCC 4 2132, a genome-scale metabolic model of Streptosporangium subroseum CGMCC 4 2132: 13 reactions and 13 genes.
The model file names no subsystems; reactions are grouped by the subsystem or pathway that their identifiers have in BiGG, VMH, KEGG or MetaCyc, so a group may be only a fragment of its pathway.

1. 4 hydroxybenzoate NADPHoxygen oxidoreductase  3 hydroxylating, EC 1.14.13.33
   4-Hydroxybenzoate + H+ + NADPH + O2 => H2O + NADP+ + 3,4-Dihydroxybenzoate  (cytosol)
   Genes: WP_089205834.1

2. Protocatechuate 3 4 dioxygenase, EC 1.13.11.3
   O2 + 3,4-Dihydroxybenzoate => 2 H+ + Cis,cis-Butadiene-1,2,4-tricarboxylate  (cytosol)
   Genes: WP_089205832.1 and WP_089205833.1

3. MUCCY kt, EC 5.5.1.2
   H+ + Cis,cis-Butadiene-1,2,4-tricarboxylate => 4-Carboxymuconolactone  (cytosol)
   Genes: WP_089208804.1

4. 4CMLCL kt, EC 4.1.1.44
   H+ + 4-Carboxymuconolactone => CO2 + 5-Oxo-4,5-dihydrofuran-2-acetate  (cytosol)
   Genes: WP_089208803.1

5. Mucolactone isomerase, EC 5.3.3.4
   Mucolactone <=> 5-Oxo-4,5-dihydrofuran-2-acetate  (cytosol)

6. 3-oxoadipate enol-lactone hydrolase, EC 3.1.1.24
   H2O + 5-Oxo-4,5-dihydrofuran-2-acetate => H+ + 3-Oxoadipate  (cytosol)
   Genes: WP_089210087.1

7. 3-oxoadipate CoA-transferase, EC 2.8.3.6
   Succinyl-CoA + 3-Oxoadipate => 3-Oxoadipyl-CoA + Succinate  (cytosol)

8. Benzoate 1,2-dioxygenase, EC 1.14.12.10
   H+ + NADH + O2 + Benzoate => NAD+ + Cis-1,2-Dihydroxycyclohexa-3,5-diene-1-carboxylate  (cytosol)

9. 1,2-dihydrodihydroxybenzoate dehydrogenase, EC 1.3.1.25
   NAD+ + Cis-1,2-Dihydroxycyclohexa-3,5-diene-1-carboxylate => CO2 + NADH + Catechol  (cytosol)
   Genes: WP_089212691.1 or WP_089213839.1

10. Catechol 1,2-dioxygenase;, EC 1.13.11.1
   O2 + Catechol => 2 H+ + Cis,cis-Muconate  (cytosol)
   Genes: WP_089206363.1

11. Muconate cycloisomerase, EC 5.5.1.1
   H+ + Cis,cis-Muconate <=> Mucolactone  (cytosol)
   Genes: WP_089210814.1

12. Dehydroshikimate dehydratase, EC 4.2.1.118
   3-Dehydroshikimate => H2O + 3,4-Dihydroxybenzoate  (cytosol)
   Genes: WP_089208175.1

13. Vanillateoxygen oxidoreductase  demethylating, EC 1.14.13.82
   H+ + NADH + O2 + Vanillate => Formaldehyde + H2O + NAD+ + 3,4-Dihydroxybenzoate  (cytosol)
   Genes: WP_089213614.1 and WP_089213616.1

Subsystem: Aromatic Compounds Degradation, B Ketoadipate pathway